Ubiquinone biosynthesis in Haloferax volcanii DS2

Genome GCF_000025685.1 (Euryarchaeota); 3 of 9 orthologous groups present.

- UbiA, 4-hydroxybenzoate polyprenyltransferase (COG0382; EC 2.5.1.39): HVO_RS01030 (WP_004041326.1, 320 aa), HVO_RS11630 (WP_004043499.1, 284 aa), HVO_RS16895 (WP_004042521.1, 301 aa)
- AarF, Probable protein kinase of UbiI (COG0661): HVO_RS15780 (WP_004042195.1, 558 aa)
- UbiG, 2-polyprenyl-6-hydroxyphenol methylase (COG2227; EC 2.1.1.222): HVO_RS01355 (WP_004041259.1, 205 aa), HVO_RS06995 (WP_004044447.1, 312 aa), HVO_RS14270 (WP_004041874.1, 205 aa)
Not found in this genome: UbiC (COG3161), UbiD (COG0043), UbiX (COG0163), UbiH (COG0654), COQ7 (COG2941), COQ4 (COG5031)
